Alpha-ribazole biosynthesis in Aquimarina algicola

Class: Nucleoside biosynthesis. Proteins placed by automatic annotation (unreviewed entries).

Sub-pathway: alpha-ribazole from 5,6-dimethylbenzimidazole
Step 1 of 2: nicotinate-nucleotide--dimethylbenzimidazole phosphoribosyltransferase (EC 2.4.2.21). Genes: cobT (FHK87_23065, A0A504J2S7)
  5,6-dimethylbenzimidazole + nicotinate beta-D-ribonucleotide = alpha-ribazole 5'-phosphate + nicotinate + H(+) [RHEA:11196]
